Cellular respiration > oxidative phosphorylation > cytochrome c oxidase complex > accessory assembly components > component COX17
Carica papaya, MapMan bin assignment (PLAZA 5.0)

Identifier: 2.4.5.2.5
Parent bin: Cellular respiration > oxidative phosphorylation > cytochrome c oxidase complex > accessory assembly components

Genes assigned to this bin (1):
- Cpa.g.sc80.62
